Organism: Actinobacillus ureae ATCC 25976. Proteins placed by automatic annotation (unreviewed entries).

Sub-pathway: L-serine from 3-phospho-D-glycerate
Step 1 of 3: phosphoglycerate dehydrogenase (EC 1.1.1.95); 2-oxoglutarate reductase (EC 1.1.1.399). Genes: HMPREF0027_0203 (E8KED6)
  (2R)-3-phosphoglycerate + NAD(+) = 3-phosphooxypyruvate + NADH + H(+) [RHEA:12641]
  (R)-2-hydroxyglutarate + NAD(+) = 2-oxoglutarate + NADH + H(+) [RHEA:49612]
Step 2 of 3: phosphoserine transaminase (EC 2.6.1.52). Genes: serC (HMPREF0027_1261, E8KHE4)
  O-phospho-L-serine + 2-oxoglutarate = 3-phosphooxypyruvate + L-glutamate [RHEA:14329]
  4-(phosphooxy)-L-threonine + 2-oxoglutarate = (R)-3-hydroxy-2-oxo-4-phosphooxybutanoate + L-glutamate [RHEA:16573]
Step 3 of 3: phosphoserine phosphatase (EC 3.1.3.3). Genes: serB (HMPREF0027_0519, E8KFA2)
  O-phospho-L-serine + H2O = L-serine + phosphate [RHEA:21208]
  O-phospho-D-serine + H2O = D-serine + phosphate [RHEA:24873]

Pathway: L-serine biosynthesis (amino-acid biosynthesis) in Actinobacillus ureae ATCC 25976.
